Alternate Carbon Metabolism in Xiangella phaseoli CGMCC 4 7038
Subsystem of EMBL GEMs Xiangella phaseoli CGMCC 4 7038, a genome-scale metabolic model of Xiangella phaseoli CGMCC 4 7038. It holds 101 reactions and 112 genes.
The model file names no subsystems; reactions are grouped by the subsystem or pathway that their identifiers have in BiGG, VMH, KEGG or MetaCyc, so a group may be only a fragment of its pathway.

- H2O + 2-Hydroxyhepta-2-4-dienedioate → 2,4-Dihydroxyhept-2-enedioate in the cytosol. 2hh24dd hydratase, encoded by WP_092375233.1.
- 2,4-Dihydroxyhept-2-enedioate → Pyruvate + Succinic semialdehyde in the cytosol. 2,4-dihydroxyhept-2-ene-1,7-dioic acid aldolase (EC 4.1.2.52), no gene assigned.
- Methylisocitrate ⇌ Pyruvate + Succinate in the cytosol. Methylisocitrate lyase (EC 4.1.3.30), encoded by WP_092377972.1.
- Succinyl-CoA + 3-Methylbutanoic acid ⇌ Succinate + Isovaleryl-CoA in the cytosol. 3-oxoacid CoA-transferase (Succinyl-CoA: 3-methylbutanoate), no gene assigned.
- 4-Methyl-2-oxopentanoate + CoA + Ferredoxin (oxidized form 4:2) ⇌ CO2 + H+ + Isovaleryl-CoA + Ferredoxin (reduced form 4:2) in the cytosol. 4-methyl-2-oxopentaoate dehydrogenase (ferredoxin), no gene assigned.
- (S)-3-Methyl-2-oxopentanoate + CoA + Ferredoxin (oxidized form 4:2) ⇌ CO2 + H+ + 2-Methylbutanoyl-CoA + Ferredoxin (reduced form 4:2) in the cytosol. 3-methyl-2-oxopentanoate dehydrogenase (ferredoxin), no gene assigned.
- 3-hydroxycinnamic acid + H+ + NADH + O2 → 2,3-dihydroxicinnamic acid + H2O + NAD+ in the cytosol. 3-hydroxycinnamate hydroxylase (EC 1.14.13.127), encoded by WP_092383787.1.
- 2,3-dihydroxicinnamic acid + O2 → H+ + 2-hydroxy-6-ketononatrienedioate in the cytosol. 2,3-dihydroxycinnamate 1,2-dioxygenase (EC 1.13.11.16), no gene assigned.
- H2O + 2-hydroxy-6-ketononatrienedioate → Fumarate + H+ + 2-Oxopent-4-enoate in the cytosol. 2-hydroxy-6-ketononotrienedioate hydrolase (EC 3.7.1.14), encoded by WP_092373351.1.
- H2O + 2-Oxopent-4-enoate → 4-Hydroxy-2-oxopentanoate in the cytosol. 2-oxopent-4-enoate hydratase (EC 4.2.1.80), encoded by WP_092383364.1 or WP_092383369.1.
- 4-Hydroxy-2-oxopentanoate → Acetaldehyde + Pyruvate in the cytosol. 4-hydroxy-2-oxopentanoate aldolase (EC 4.1.3.39), encoded by WP_092383368.1.
- Acetaldehyde + H2O + NAD+ → Acetate + 2 H+ + NADH in the cytosol. Aldehyde dehydrogenase (acetaldehyde, NAD) (EC 1.2.1.5), encoded by WP_092376199.1 or WP_092379728.1 or WP_092380619.1 or WP_092381595.1.
- 3-(3-hydroxy-phenyl)propionate + H+ + NADH + O2 → 3-(2,3-Dihydroxyphenyl)propanoate + H2O + NAD+ in the cytosol. 3-(3-hydroxy-phenyl)propionate hydroxylase (EC 1.14.13.127), encoded by WP_092383787.1.
- 3-(2,3-Dihydroxyphenyl)propanoate + O2 → H+ + 2-Hydroxy-6-oxonona-2,4-diene-1,9-dioate in the cytosol. 2,3-dihydroxypheylpropionate 1,2-dioxygenase (EC 1.13.11.16), no gene assigned.
- H2O + 2-Hydroxy-6-oxonona-2,4-diene-1,9-dioate → H+ + 2-Oxopent-4-enoate + Succinate in the cytosol. 2-hydroxy-6-ketonona-2,4-dienedioic acid hydrolase (EC 3.7.1.14), encoded by WP_092373351.1.
- 5-Dehydro-D-gluconate + H+ + NADPH ⇌ D-Gluconate + NADP+ in the cytosol. 5-dehydro-D-gluconate reductase (EC 1.1.1.69), encoded by WP_092375439.1.
- ATP + D-Gluconate → 6-Phospho-D-gluconate + ADP + H+ in the cytosol. Gluconokinase (EC 2.7.1.12), encoded by WP_092379446.1 or WP_092382886.1.
- Arbutin 6-phosphate + H2O → D-Glucose 6-phosphate + Hydroquinone in the cytosol. Arbutin 6-phosphate glucohydrolase (EC 3.2.1.86), encoded by WP_092374032.1 or WP_092377591.1 or WP_092379542.1 or WP_092382047.1.
- D-Glucose 1-phosphate ⇌ D-Glucose 6-phosphate in the cytosol. Phosphoglucomutase (EC 5.4.2.5), encoded by WP_092374500.1 or WP_092380809.1 or WP_092382893.1.
- D-Glucose 6-phosphate + UDPglucose → H+ + Alpha,alpha'-Trehalose 6-phosphate + UDP in the cytosol. Alpha,alpha-trehalose-phosphate synthase (UDP-forming) (EC 2.4.1.15), encoded by WP_092383338.1.
- H2O + Alpha,alpha'-Trehalose 6-phosphate → Phosphate + Trehalose in the cytosol. Trehalose-phosphatase (EC 3.1.3.12), encoded by WP_092383427.1 or (WP_092380659.1 and WP_092380920.1).
- Trehalose ⇌ Maltose in the cytosol. Maltose trehalose isomerase (EC 5.4.99.16), encoded by WP_092377997.1 or WP_092379487.1.
- ATP + CoA + Propionate (n-C3:0) → ADP + Phosphate + Propanoyl-CoA in the cytosol. Acetate-CoA ligase (ADP-forming) (EC 6.2.1.13), encoded by WP_092374403.1 or WP_092376737.1 or WP_092380730.1.
- H2O + Oxaloacetate + Propanoyl-CoA → 2-Methylcitrate + CoA + H+ in the cytosol. 2-methylcitrate synthase (EC 2.3.3.5), no gene assigned.
- N-acetylmuramate 6-phosphate + H2O → N-Acetyl-D-glucosamine 6-phosphate + D-Lactate in the cytosol. N-acetylmuramate 6-phosphate hydrolase (EC 4.2.1.126), encoded by WP_092377726.1.
- N-Acetyl-D-glucosamine 6-phosphate + H2O → Acetate + D-Glucosamine 6-phosphate in the cytosol. N-acetylglucosamine-6-phosphate deacetylase (EC 3.5.1.25), encoded by WP_092382789.1.
- D-Glucosamine 6-phosphate + H2O → D-Fructose 6-phosphate + Ammonium in the cytosol. Glucosamine-6-phosphate deaminase (EC 3.5.99.6), encoded by WP_092382787.1.
- D-Fructose 6-phosphate + H2O → D-Fructose + Phosphate in the cytosol. D-fructose 6-phosphate phosphatase, encoded by WP_092381288.1 or WP_092383139.1.
- ATP + D-Fructose → ADP + D-Fructose 6-phosphate + H+ in the cytosol. Hexokinase (D-fructose:ATP) (EC 2.7.1.4), encoded by WP_092378469.1 or WP_092382471.1.
- D-Mannose 6-phosphate ⇌ D-Fructose 6-phosphate in the cytosol. Mannose-6-phosphate isomerase (EC 5.3.1.8), encoded by WP_092380774.1 or WP_092380872.1.
- D-Glucose ⇌ D-Fructose in the cytosol. Xylose isomerase (EC 5.3.1.5), encoded by WP_092377767.1.
- N-Acetyl-D-mannosamine 6-phosphate ⇌ N-Acetyl-D-glucosamine 6-phosphate in the cytosol. N-acetylmannosamine 6-phosphate epimerase (EC 5.1.3.9), no gene assigned.
- Methanol + NAD+ ⇌ Formaldehyde + H+ + NADH in the cytosol. Alcohol dehydrogenase (methanol) (EC 1.1.1.244), encoded by WP_092383686.1.
- D-Glyceraldehyde + H+ + NADH ⇌ Glycerol + NAD+ in the cytosol. Alcohol dehydrogenase (glycerol) (EC 1.1.1.72), encoded by WP_092376203.1 or WP_092383686.1.
- ATP + Glycerol → ADP + Glycerol 3-phosphate + H+ in the cytosol. Glycerol kinase (EC 2.7.1.30), encoded by WP_092379768.1.
- Glycerol 3-phosphate + H2O → Glycerol + Phosphate in the cytosol. Glycerol-3-phosphatase (EC 3.1.3.21), encoded by WP_092381288.1 or WP_092383139.1.
- NAD+ + Butanol ⇌ Butanal + H+ + NADH in the cytosol. Alcohol dehydrogenase (butanol) (EC 1.1.1, 1.1.1.-), encoded by WP_092383686.1.
- Butanal + H2O + NAD+ → Butyrate (n-C4:0) + 2 H+ + NADH in the cytosol. Aldehyde dehydrogenase (butanal, NAD), encoded by WP_092380619.1.
- H2O + NAD+ + Phenylacetaldehyde ⇌ 2 H+ + NADH + Phenylacetic acid in the cytosol. Aldehyde dehydrogenase (phenylacetaldehyde, NAD) (EC 1.2.1.5), encoded by WP_092373694.1 or WP_092375541.1.
- Allantoate + 2 H+ + 2 H2O → CO2 + 2 Ammonium + (-)-Ureidoglycolate in the cytosol. Allantoate amidohydrolase (EC 3.5.3.9), encoded by WP_092382212.1.
- N-Acetyl-D-mannosamine + ATP → N-Acetyl-D-mannosamine 6-phosphate + ADP + H+ in the cytosol. N-acetyl-D-mannosamine kinase (EC 2.7.1.60), encoded by WP_092376368.1 or WP_092378469.1.
- L-Arabinose ⇌ L-Ribulose in the cytosol. L-arabinose isomerase (EC 5.3.1.4), encoded by WP_092376348.1.
- ATP + L-Ribulose → ADP + H+ + L-Ribulose 5-phosphate in the cytosol. L-ribulokinase (L-ribulose) (EC 2.7.1.16), encoded by WP_092376361.1.
- L-Ribulose 5-phosphate ⇌ D-Xylulose 5-phosphate in the cytosol. L-ribulose-phosphate 4-epimerase (EC 5.1.3.4), encoded by WP_092377459.1.
- L-Arginine + H2O → L-Citrulline + Ammonium in the cytosol. Arginine deiminase (EC 3.5.3.6), encoded by WP_092378024.1 or WP_092381282.1.
- L-ascorbate-6-phosphate + H2O → 3-keto-L-gulonate-6-phosphate + H+ in the cytosol. L-ascorbate 6-phosphate lactonase (EC 3.1.1.-), encoded by WP_092374562.1.
- 3-keto-L-gulonate-6-phosphate + H+ → CO2 + L-Xylulose 5-phosphate in the cytosol. 3-keto-L-gulonate 6-phosphate decarboxylase (EC 4.1.1.85), no gene assigned.
- L-Xylulose 5-phosphate → L-Ribulose 5-phosphate in the cytosol. L-xylulose 5-phosphate 3-epimerase (EC 5.1.3.22), encoded by WP_092381944.1.
- H2O + 6pgg c → D-Glucose 6-phosphate + D-Glucose in the cytosol. 6-phospho-beta-glucosidase, encoded by WP_092382047.1.
- H2O + Cyclic diguanosine monophosphate → H+ + 5-Phosphoguanylyl(3->5)guanosine in the cytosol. 3,5-cyclic-nucleotide phosphodiesterase, encoded by WP_092374772.1 or WP_092375293.1 or WP_092375423.1 or WP_092378716.1 or WP_092379189.1 or WP_092382255.1.
- D-tartrate → H2O + Oxaloacetate in the cytosol. D(-)-tartrate dehydratase (EC 4.2.1.81), encoded by WP_092382819.1.
- Formyl-CoA + Oxalate ⇌ Formate + Oxalyl-CoA in the cytosol. Formyl-CoA Transferase (EC 2.8.3.16), encoded by WP_092380313.1.
- H2O + Melibiose → D-Galactose + D-Glucose in the cytosol. A-galactosidase (melibiose) (EC 3.2.1.22), encoded by WP_092375821.1.
- ATP + D-Galactose ⇌ ADP + Alpha-D-Galactose 1-phosphate + H+ in the cytosol. Galactokinase (EC 2.7.1.6), encoded by WP_092380587.1.
- D-Glucuronate ⇌ D-Fructuronate in the cytosol. Glucuronate isomerase (D-glucuronate) (EC 5.3.1.12), encoded by WP_092380207.1.
- D-Mannonate + NAD+ ⇌ D-Fructuronate + H+ + NADH in the cytosol. Mannonate oxidoreductase (EC 1.1.1.57), encoded by WP_092380409.1.
- D-Galacturonate ⇌ D-Tagaturonate in the cytosol. Glucuronate isomerase (D-galacturonate) (EC 5.3.1.12), encoded by WP_092380207.1.
- H+ + Hydroxypyruvate + NADH → (R)-Glycerate + NAD+ in the cytosol. Hydroxypyruvate reductase (NADH) (EC 1.1.1.81), encoded by WP_092377153.1 or WP_092382111.1.
- Myo-Inositol + NADP+ ⇌ H+ + NADPH + 2-Inosose in the cytosol. Ketoinositol reductase, encoded by WP_092381947.1.
- H2O + Lactose → D-Galactose + D-Glucose in the cytosol. B-galactosidase (EC 3.2.1.23), encoded by WP_092375835.1 or WP_092377094.1.
- H2O + Lactose → D-Galactose + D-Glucose in the periplasm. B-galactosidase (EC 3.2.1.23), encoded by WP_092375835.1.
- H2O + L-Lactaldehyde + NAD+ → 2 H+ + L-Lactate + NADH in the cytosol. Lactaldehyde dehydrogenase (EC 1.2.1.22), encoded by WP_092374051.1 or WP_092376203.1 or WP_092380619.1 or WP_092380767.1 or WP_092381595.1.
- H+ + L-Lactaldehyde + NADH ⇌ (S)-Propane-1,2-diol + NAD+ in the cytosol. Lacaldehyde reductase (S-propane-1,2-diol forming) (EC 1.1.1.77), encoded by WP_092383686.1.
- D-Malate + NAD+ → CO2 + NADH + Pyruvate in the cytosol. Malate decarboxylating oxidoreductase (decarboxylating) (EC 1.1.1.83), encoded by WP_092377161.1.
- H2O + Maltoheptaose → D-Glucose + Maltohexaose in the cytosol. Maltodextrin glucosidase (maltoheptaose) (EC 3.2.1.20), encoded by WP_092375821.1.
- H2O + Maltohexaose → D-Glucose + Maltopentaose in the cytosol. Maltodextrin glucosidase (maltohexaose) (EC 3.2.1.20), encoded by WP_092375821.1.
- H2O + Maltopentaose → D-Glucose + Maltotetraose in the cytosol. Maltodextrin glucosidase (maltopentaose) (EC 3.2.1.74), encoded by WP_092375821.1.
- H2O + Maltotetraose → D-Glucose + Maltotriose in the cytosol. Maltodextrin glucosidase (maltotetraose), encoded by WP_092375821.1.
- H2O + Maltotriose → D-Glucose + Maltose in the cytosol. Maltodextrin glucosidase (maltotriose) (EC 3.2.1.20), encoded by WP_092375821.1.
- Succinyl-CoA → (S)-Methylmalonyl-CoA in the cytosol. Methylmalonyl-CoA mutase, encoded by WP_092377853.1.
- (R)-Methylmalonyl-CoA ⇌ (S)-Methylmalonyl-CoA in the cytosol. Methylmalonyl-CoA epimerase (EC 5.1.99.1), encoded by WP_092377814.1 or WP_092380382.1.
- Succinyl-CoA → (R)-Methylmalonyl-CoA in the cytosol. Methylmalonyl-CoA mutase (EC 5.4.99.2), encoded by WP_092377853.1 or (WP_092378389.1 and WP_092380625.1).
- D-Mannonate → 2-Dehydro-3-deoxy-D-gluconate + H2O in the cytosol. D-mannonate hydrolyase (EC 4.2.1.8), no gene assigned.
- 2-Dehydro-3-deoxy-D-gluconate + ATP → 2-Dehydro-3-deoxy-D-gluconate 6-phosphate + ADP + H+ in the cytosol. 2-dehydro-3-deoxygluconokinase (EC 2.7.1.45), encoded by WP_092376585.1 or WP_092379451.1.
- 2-Oxobutanoate + CoA → Formate + Propanoyl-CoA in the cytosol. 2-Oxobutanoate formate lyase (EC 2.3.1.54), encoded by WP_092381716.1 or (WP_092381715.1 and WP_092381716.1).
- H+ + NADPH + O2 + Phenylacetyl-CoA → H2O + NADP+ + Ring 1,2-epoxyphenylacetyl-CoA in the cytosol. Ring 1,2-phenylacetyl-CoA epoxidase (NADPH), no gene assigned.
- Ring 1,2-epoxyphenylacetyl-CoA ⇌ 2-oxepin-2(3H)-ylideneacetyl-CoA in the cytosol. Ring 1,2-epoxyphenylacetyl-CoA isomerase (oxepin-CoA forming), encoded by WP_092380515.1.
- 2-oxepin-2(3H)-ylideneacetyl-CoA + 2 H2O + NADP+ → 3-oxo-5,6-dehydrosuberyl-CoA + 2 H+ + NADPH in the cytosol. Oxepin-CoA hydrolase/ 3-oxo-5,6-dehydrosuberyl-CoA semialdehyde dehydrogenase (NADP+), encoded by WP_092376183.1.
- 3-oxo-5,6-dehydrosuberyl-CoA + CoA → 2,3-dehydroadipyl-CoA + Acetyl-CoA in the cytosol. 3-oxo-5,6-dehydrosuberyl-CoA thiolase (EC 2.3.1.223), encoded by WP_092373682.1 and WP_092380515.1.
- 2,3-dehydroadipyl-CoA + H2O ⇌ (3S)-3-Hydroxyadipyl-CoA in the cytosol. 2,3-dehydroadipyl-CoA hydratase (EC 4.2.1.17), encoded by WP_092373950.1 or WP_092382805.1.
- (3S)-3-Hydroxyadipyl-CoA + NAD+ ⇌ H+ + NADH + 3-Oxoadipyl-CoA in the cytosol. 3-hydroxyadipyl-CoA dehydrogenase (NAD+) (EC 1.1.1.35), encoded by WP_092381502.1.
- Acetyl-CoA + Hexanoate (n-C6:0) → Acetate + Hexanoyl-CoA (n-C6:0CoA) in the cytosol. Acetyl-CoA:hexanoate-CoA transferase (EC 2.8.3.8), no gene assigned.
- 2-Phosphoglycolate + H2O → Glycolate + Phosphate in the cytosol. Phosphoglycolate phosphatase (EC 3.1.3.18), encoded by WP_092380344.1 or WP_092380352.1 or WP_092380949.1.
- Glycolate + Ubiquinone-8 → Glyoxylate + Ubiquinol-8 in the cytosol. Glycolate oxidase, encoded by WP_092382759.1.
- Glycolate + Menaquinone 8 → Glyoxylate + Menaquinol 8 in the cytosol. Glycolate oxidase, encoded by WP_092382759.1.
- 2-Demethylmenaquinone 8 + Glycolate → 2-Demethylmenaquinol 8 + Glyoxylate in the cytosol. Glycolate oxidase, encoded by WP_092382759.1.
- D-Mannose 1-phosphate ⇌ D-Mannose 6-phosphate in the cytosol. Phosphomannomutase (EC 5.4.2.8), encoded by WP_092378523.1 or WP_092380623.1 or WP_092380851.1.
- H2O + D-Mannose 6-phosphate → D-Mannose + Phosphate in the cytosol. Mannose 6-phosphate phosphatase, encoded by WP_092381288.1 or WP_092383139.1 or WP_092383439.1.
- ATP + D-Mannose → ADP + H+ + D-Mannose 6-phosphate in the cytosol. Hexokinase (D-mannose:ATP) (EC 2.7.1.7), encoded by WP_092378469.1.
- 2-Deoxy-D-ribose 1-phosphate ⇌ 2-Deoxy-D-ribose 5-phosphate in the cytosol. Phosphopentomutase 2 (deoxyribose) (EC 5.4.2.7), no gene assigned.
- 2-Deoxy-D-ribose 5-phosphate → Acetaldehyde + Glyceraldehyde 3-phosphate in the cytosol. Deoxyribose-phosphate aldolase (EC 4.1.2.4), encoded by WP_092380620.1.
- H2O + Sucrose → D-Fructose + D-Glucose in the cytosol. Sucrose hydrolyzing enzyme (EC 3.2.1.48), encoded by WP_092376414.1.
- UDPglucose ⇌ UDPgalactose in the cytosol. UDPglucose 4-epimerase (EC 5.1.3.2), encoded by WP_092374511.1 or WP_092375058.1 or WP_092375623.1 or WP_092378928.1 or WP_092380588.1 or WP_092381708.1 or WP_092381730.1.
- D-Xylose ⇌ D-Xylulose in the cytosol. Xylose isomerase (EC 5.3.1.5), encoded by WP_092377767.1.
- ATP + D-Xylulose → ADP + H+ + D-Xylulose 5-phosphate in the cytosol. Xylulokinase (EC 2.7.1.17), encoded by WP_092377267.1 or WP_092377764.1.
- Gamma-glutamyl-gamma-butyraldehyde + H2O + NADP+ ⇌ Gamma-glutamyl-gamma aminobutyric acid + 2 H+ + NADPH in the cytosol. Gamma-glutamyl-gamma aminobutyric acid dehydrogenase (EC 1.2.1.-), encoded by WP_092379728.1 or WP_092381595.1.
- Gamma-glutamyl-gamma aminobutyric acid + H2O → 4-Aminobutanoate + L-Glutamate in the cytosol. Gamma-glutamyl-gamma-aminobutyric acid hydrolase (EC 3.5.1.94), no gene assigned.
- ATP + L-Glutamate + Putrescine → ADP + Gamma-glutamyl-putrescine + H+ + Phosphate in the cytosol. Gamma glutamyl putrescine synthase (EC 6.3.1.11), no gene assigned.
- Gamma-glutamyl-putrescine + H2O + O2 → Gamma-glutamyl-gamma-butyraldehyde + Hydrogen peroxide + Ammonium in the cytosol. Gamma glutamyl putrescine oxidase, encoded by WP_092379663.1 or WP_092380757.1.
- H2O + Alpha-D-Ribose 5-phosphate → Phosphate + D-Ribose in the cytosol. Ribose 5-phosphate phosphatase, encoded by WP_092381288.1 or WP_092383139.1.
- ATP + D-Ribose → ADP + H+ + Alpha-D-Ribose 5-phosphate in the cytosol. Ribokinase (EC 2.7.1.15), encoded by WP_092373379.1 or WP_092373894.1.